Haemophilus sp. HN_Hi12
=======================

Carbohydrate-active enzymes of this genome, by CAZy family (locus or protein name [GenBank protein]).
Taxonomy ID: 3416073
Lineage: cellular organisms; Bacteria; Pseudomonadati; Pseudomonadota; Gammaproteobacteria; Pasteurellales; Pasteurellaceae; Haemophilus; unclassified Haemophilus
Glycoside Hydrolases (GH) in 10 proteins; GlycosylTransferases (GT) in 27 proteins; Carbohydrate Esterases (CE) in 2 proteins; Carbohydrate-Binding Modules (CBM) in 4 proteins

GH3 (1): ACPT8S_00175 (NagZ) [XRN79053.1]
GH23 (3): ACPT8S_00575 [XRN79129.1]; ACPT8S_01000 (MltC) [XRN79207.1]; ACPT8S_02790 (MltF) [XRN79537.1]
GH24 (1): ACPT8S_05395 [XRN78399.1]
GH31 (1): ACPT8S_04460 [XRN79813.1]
GH77 (1): ACPT8S_06390 (MalQ) [XRN78575.1]
GH102 (1): ACPT8S_03815 (MltA) [XRN79719.1]
GT2 (4): ACPT8S_07175 (LsgF) [XRN78712.1]; ACPT8S_01655 [XRN79330.1]; ACPT8S_07180 (LsgE) [XRN78713.1]; ACPT8S_08680 [XRN78985.1]
GT4 (2): ACPT8S_07190 (LsgC) [XRN78715.1]; ACPT8S_02145 [XRN79414.1]
GT5 (1): ACPT8S_06410 (GlgA) [XRN78579.1]
GT8 (1): ACPT8S_03045 [XRN79836.1]
GT9 (3): ACPT8S_01440 [XRN79288.1]; ACPT8S_08210 (WaaF) [XRN78905.1]; ACPT8S_03060 [XRN79582.1]
GT19 (1): ACPT8S_08425 (LpxB) [XRN78946.1]
GT25 (4): ACPT8S_00895 [XRN79191.1]; ACPT8S_02150 [XRN79415.1]; ACPT8S_02135 [XRN79412.1]; ACPT8S_07185 (LsgD) [XRN78714.1]
GT28 (1): ACPT8S_04770 (MurG) [XRN78291.1]
GT30 (1): ACPT8S_01660 (WaaA) [XRN79331.1]
GT35 (1): ACPT8S_06415 [XRN78580.1]
GT42 (1): ACPT8S_02750 [XRN79529.1]
GT51 (3): ACPT8S_00565 (MtgA) [XRN79127.1]; ACPT8S_02920 [XRN79561.1]; ACPT8S_05245 (MrcB) [XRN78375.1]
GT52 (1): ACPT8S_07195 (LsgB) [XRN78716.1]
GT107+GT107 (1): ACPT8S_08670 [XRN78983.1]
GT119 (2): ACPT8S_04765 (FtsW) [XRN78290.1]; ACPT8S_04580 (RodA) [XRN78254.1]
CE9 (1): ACPT8S_07895 (NagA) [XRN78844.1]
CE11 (1): ACPT8S_04800 (LpxC) [XRN78297.1]
CBM48+GH13 (2): ACPT8S_06400 (GlgX) [XRN78577.1]; ACPT8S_06395 (GlgB) [XRN78576.1]
CBM50 (1): ACPT8S_01185 (NlpD) [XRN79243.1]
CBM50+CBM50 (1): ACPT8S_04395 [XRN79800.1]